# Arginine biosynthesis - Vagococcus luciliae
KEGG pathway vlc00220
Organism: Vagococcus luciliae (Prokaryotes > Bacteria > Bacilli > Vagococcus)
Projected from a reference pathway through KEGG orthologs, so not all of it need apply to this organism.
Class: Metabolism > Amino acid metabolism

Ornithine-ammonia cycle (module M00978, partly present)
1. Ammonia => L-Glutamine. ATP + L-Glutamate + Ammonia <=> ADP + Orthophosphate + L-Glutamine (R00253, EC 6.3.1.2). Catalysed by glutamine synthetase: glnA (G314FT_16650).
2. L-Glutamine => Carbamoyl phosphate. 2 ATP + L-Glutamine + HCO3- + H2O <=> 2 ADP + Orthophosphate + L-Glutamate + Carbamoyl phosphate (R00575, EC 6.3.5.5). Catalysed by carbamoyl-phosphate synthase large subunit: carB (G314FT_14860); carbamoyl-phosphate synthase small subunit: carA (G314FT_14850).
3. Carbamoyl phosphate => L-Citrulline. Reaction R01398. No gene is listed for this step.
4. L-Citrulline => N-(L-Arginino)succinate. ATP + L-Citrulline + L-Aspartate <=> AMP + Diphosphate + N-(L-Arginino)succinate (R01954, EC 6.3.4.5). Catalysed by argininosuccinate synthase: argG (G314FT_18420).
5. N-(L-Arginino)succinate => L-Arginine. N-(L-Arginino)succinate <=> Fumarate + L-Arginine (R01086, EC 4.3.2.1). Catalysed by argininosuccinate lyase: argH (G314FT_18410).
6. L-Arginine => CO2 + Ammonia. Reaction R13308. No gene is listed for this step.

Further reactions
- L-Glutamate <=> Ammonia. L-Glutamate + NADP+ + H2O <=> 2-Oxoglutarate + Ammonia + NADPH + H+ (R00248, EC 1.4.1.4). Catalysed by glutamate dehydrogenase (NADP+): gdh (G314FT_15920).
- L-Glutamine => Ammonia. L-Glutamine + H2O <=> L-Glutamate + Ammonia (R00256, EC 3.5.1.2, 6.3.5.5). Catalysed by glutaminase: glsA (G314FT_11610); carbamoyl-phosphate synthase large subunit: carB; carbamoyl-phosphate synthase small subunit: carA; phosphoribosylformylglycinamidine synthase subunit PurQ / glutaminase: purQ (G314FT_20160).
- 2-Oxoglutarate => L-Glutamate. L-Alanine + 2-Oxoglutarate <=> Pyruvate + L-Glutamate (R00258, EC 2.6.1.2). Catalysed by alanine-synthesizing transaminase: alaA (G314FT_10920).

Compounds on the reference map, across all species
CO2; Ammonia; L-Glutamate; 2-Oxoglutarate; L-Aspartate; L-Arginine; L-Glutamine; L-Ornithine; Urea; Fumarate; Carbamoyl phosphate; L-Citrulline; N-Acetylornithine; N-Acetyl-L-glutamate; Urea-1-carboxylate; N-Acetyl-L-glutamate 5-semialdehyde; N-(L-Arginino)succinate; N-Acetyl-L-glutamate 5-phosphate; N-Acetyl-L-citrulline; LysW-L-glutamate; LysW-L-glutamyl 5-phosphate; LysW-L-glutamate 5-semialdehyde; LysW-L-ornithine

Related pathways
- Citrate cycle (TCA cycle); Pyrimidine metabolism; Alanine, aspartate and glutamate metabolism; Arginine and proline metabolism; D-Amino acid metabolism; Nitrogen metabolism
